A KEGG organism pathway
Organism: Leptospira kirschneri (Prokaryotes > Bacteria > Spirochaetota > Leptospira)
Genes are placed on KEGG's reference pathway by orthology. The organism may not use every step.

[Reactions]
* (R)-Methylmalonyl-CoA <=> Succinyl-CoA (R00833, EC 5.4.99.2). Catalysed by methylmalonyl-CoA mutase: FH602_00275, scpA (FH602_00280).
* (Z)-But-2-ene-1,2,3-tricarboxylate <=> (2S,3R)-3-Hydroxybutane-1,2,3-tricarboxylate. (2S,3R)-3-Hydroxybutane-1,2,3-tricarboxylate <=> (Z)-But-2-ene-1,2,3-tricarboxylate + H2O (R04425, EC 4.2.1.99). Catalysed by aconitate hydratase A / 2-methylisocitrate dehydratase: FH602_00890.
* Propanoyl-CoA <=> Propionyladenylate. Propionyladenylate + CoA <=> AMP + Propanoyl-CoA (R00926, EC 6.2.1.1). Catalysed by acetyl-CoA synthetase: acs (FH602_04990).
* Propionyladenylate <=> Propanoate. ATP + Propanoate <=> Diphosphate + Propionyladenylate (R01354, EC 6.2.1.1). Catalysed by acetyl-CoA synthetase: acs.
* Enzyme N6-(dihydrolipoyl)lysine => Enzyme N6-(lipoyl)lysine. Enzyme N6-(dihydrolipoyl)lysine + NAD+ <=> Enzyme N6-(lipoyl)lysine + NADH + H+ (R07618, EC 1.8.1.4). Catalysed by dihydrolipoyl dehydrogenase: lpdA (FH602_11190), lpdA (FH602_14115).
* Succinate <=> Succinyl-CoA. ATP + Succinate + CoA <=> ADP + Orthophosphate + Succinyl-CoA (R00405, EC 6.2.1.5). Catalysed by succinyl-CoA synthetase alpha subunit: sucD (FH602_13355); succinyl-CoA synthetase beta subunit: sucC (FH602_13360).

This pathway is Propanoate metabolism - Leptospira kirschneri.
KEGG pathway lkr00640
Class: Metabolism > Carbohydrate metabolism
